# Ca8
Organism: Rattus norvegicus (translated from human by orthology)
Identifier: Q5PPN4
Protein name: Carbonic anhydrase-related protein

Regulation collected from pathway and interaction resources:
1. E2f4 regulates transcription of Ca8 [HTRIdb; PMID 17531812]
2. Binding partners, no direction known: Crx [HINT, IntAct; PMID 25910212, 25416956, 31515488]; Gga2 [HINT, IntAct; PMID 25910212, 25416956]; Hsd17b14 [HINT, HuRI, IntAct; PMID 25910212, 25416956, 27107012, 31515488, 32296183]; Itpr1 [HINT, HPRD, Lit-BM-17; PMID 12611586, 33961781, 26186194]; Lnx1 [HINT, IntAct; PMID 25910212, 25416956]; Lrch4 [HPRD, SPIKE; PMID 16169070]; Maged1 [HINT, HuRI, IntAct; PMID 25910212, 25416956, 32296183]; Spdl1 [HINT, IntAct; PMID 25910212, 25416956]